Tetrahydrofolate biosynthesis in Tessaracoccus aquimaris

Class: Cofactor biosynthesis. Proteins placed by automatic annotation (unreviewed entries).

Sub-pathway: 2-amino-4-hydroxy-6-hydroxymethyl-7,8-dihydropteridine diphosphate from 7,8-dihydroneopterin triphosphate
Step 3 of 4: dihydroneopterin aldolase (EC 4.1.2.25). Genes: BW730_17940 (A0A1Q2CSJ1)
  7,8-dihydroneopterin = 6-hydroxymethyl-7,8-dihydropterin + glycolaldehyde [RHEA:10540]
Step 4 of 4: 2-amino-4-hydroxy-6-hydroxymethyldihydropteridine diphosphokinase (EC 2.7.6.3). Genes: BW730_17945 (A0A1Q2CST8)
  6-hydroxymethyl-7,8-dihydropterin + ATP = (7,8-dihydropterin-6-yl)methyl diphosphate + AMP + H(+) [RHEA:11412]

Sub-pathway: 5,6,7,8-tetrahydrofolate from 7,8-dihydrofolate
Step 1 of 1: dihydrofolate reductase (EC 1.5.1.3). Genes: BW730_01485 (A0A1Q2CJY6)
  (6S)-5,6,7,8-tetrahydrofolate + NADP(+) = 7,8-dihydrofolate + NADPH + H(+) [RHEA:15009]
